A KEGG organism pathway
Organism: Bubalus bubalis (water buffalo) (Eukaryotes > Animals > Mammals > Artiodactyla)
Genes are placed on KEGG's reference pathway by orthology. The organism may not use every step.

## Interactions and regulation (reference wiring, genes placed by orthology)
* APAF1 activates CASP9.
* CASP9 activates CASP3.
* CASP1 activates BID.
* TARDBP/102398007 [TARDBP] inhibits ND1 group (ND1, ND2, ND3, ND4, ND4L, ND5, ND6, NDUFV1, NDUFV2, NDUFV3, NDUFA1, NDUFA2, NDUFA3, COXFA4, COXFA4L2, NDUFA5, NDUFA6, NDUFA7, NDUFA8, NDUFA9, NDUFA10, NDUFAB1, NDUFA11, NDUFA12, NDUFA13, NDUFB2, NDUFB3, NDUFB4, NDUFB5, NDUFB6, NDUFB7, NDUFB8, NDUFB9, NDUFB10, NDUFB11, NDUFS1, NDUFS2, NDUFS3, NDUFS4, NDUFS5, NDUFS6, NDUFS7, NDUFS8, NDUFC1, NDUFC2, 123329675 [NDUFV2], 123465012 [NDUFV2], 102397866 [NDUFA1], 102399339 [NDUFA1], 102403959 [NDUFA1], 102414391 [NDUFA4], 123328312 [NDUFB8], 102390304 [NDUFB11], 102413806 [NDUFS4]).
* BCL2L1/102411013 [BCL2L1] has lost its interaction with 102391189 [CYC]/112581627 [CYC].
* 102391189 [CYC]/112581627 [CYC] activates CASP9.
* BAX indirectly activates 102391189 [CYC]/112581627 [CYC].
* BAD indirectly activates 102391189 [CYC]/112581627 [CYC].
* BCL2 binds SOD1.
* SOD1 activates Superoxide/Hydrogen peroxide/Peroxynitrite.
* SOD1 inhibits BCL2, TOMM40L/TOMM40 and VDAC1.
* SOD1 indirectly inhibits SDHA/SDHB/SDHC and COX3 group (COX3, COX1, COX2, COX7A2L, 102389794 [COX4], 102403818 [COX4], 102403241 [COX5A], 102407546 [COX5B], 102410790 [COX5B], 102395257 [COX6A], 102395499 [COX6A], 102411768 [COX6A], 102391576 [COX6B], 102413847 [COX6B], 102398794 [COX6C], 123329348 [COX6C], 123333121 [COX6C], 102393658 [COX7A], 102395196 [COX7A], 102397215 [COX7A], 102400348 [COX7A], 102407803 [COX7A], 123327865 [COX7A], 123331570 [COX7A], 123331610 [COX7A], 123332034 [COX7A], 123332056 [COX7A], 123334257 [COX7A], 102395589 [COX7B], 102396784 [COX7B], 102401698 [COX7B], 102406515 [COX7B], 102411142 [COX7B], 102413395 [COX7B], 102389855 [COX7C], 102391265 [COX7C], 102391573 [COX7C], 102399788 [COX7C], 102400788 [COX7C], 102401461 [COX7C], 102404630 [COX7C], 102407133 [COX7C], 102407968 [COX7C], 102408049 [COX7C], 112581375 [COX7C], 123331105 [COX7C], 123465130 [COX7C], 102398834 [COX8], 102406763 [COX8], 123333838 [COX8]).
* Superoxide/Hydrogen peroxide/Peroxynitrite inhibits SLC1A2.
* BCL2 has lost its interaction with 102391189 [CYC]/112581627 [CYC].
* ALS2 binds RAC1.
* ALS2 has lost its interaction with RAB5A.
* NOS2 activates Nitric oxide.
* PINK1 activates PRKN.
* The complex of TBK1 + TANK activates SMCR8 by phosphorylation.
* The complex of TBK1 + TANK has lost its interaction with OPTN and SQSTM1.
* SQSTM1 has lost its interaction with MAP1LC3C/MAP1LC3B/MAP1LC3A.
* OPTN has lost its interaction with MAP1LC3C/MAP1LC3B/MAP1LC3A.
* MTOR inhibits the complex of ULK1/ULK2 + ATG13 + RB1CC1 + ATG101 by phosphorylation.
* The complex of C9orf72 + WDR41 + SMCR8 activates RAB8A/RAB39B.
* C9orf72 has lost its interaction with the complex of ULK1/ULK2 + ATG13 + RB1CC1 + ATG101.
* AMBRA1 activates the complex of BECN2/BECN1 + PIK3R4 + NRBF2 + PIK3C3 + ATG14 by phosphorylation.
* The complex of BECN2/BECN1 + PIK3R4 + NRBF2 + PIK3C3 + ATG14 activates 1-Phosphatidyl-1D-myo-inositol 3-phosphate.
* 1-Phosphatidyl-1D-myo-inositol 3-phosphate activates WIPI1/WIPI2.
* ATG2B/ATG2A binds WIPI1/WIPI2.
* SOD1 inhibits the complex of PSMA6 group (PSMA6, PSMA2, PSMA4, PSMA7, PSMA8, PSMA5, PSMA1, PSMA3, PSMB6, PSMB7, PSMB3, PSMB2, PSMB5, PSMB1, PSMB4, 102389577 [PSMA6], 102396933 [PSMA2], 102393397 [PSMB6], 102412591 [PSMB6]) + PSMC2 group (PSMC2, PSMC1, PSMC6, PSMC3, PSMC5, PSMD2, PSMD1, PSMD3, PSMD9, PSMD12, PSMD11, PSMD6, PSMD7, PSMD13, PSMD4, PSMD14, PSMD8, ADRM1, 123465688 [PSMD7]) by phosphorylation.
* SOD1 has lost its interaction with PPP3CA group (PPP3CA, PPP3CB, PPP3CC, PPP3R2).
* SOD1 inhibits DERL1.
* PPP3CA group has lost its interaction with TARDBP/102398007 [TARDBP].
* TARDBP/102398007 [TARDBP] indirectly inhibits the complex of PSMA6 group + PSMC2 group.
* The complex of ULK1/ULK2 + ATG13 + ATG101 activates the complex of BECN2/BECN1 + PIK3R4 + NRBF2 + PIK3C3 + ATG14 by phosphorylation.
* NCBP1 binds RNA.
* NXF1 group (NXF1, 102400599 [NXF], 102400924 [NXF], 102402428 [NXF], 102409418 [NXF], 102415180 [NXF], 112577766 [NXF]) binds RNA.
* ALYREF binds RNA.
* NXT2/NXT1 binds RNA.
* SRSF3/SRSF7 binds RNA.
* The complex of PRKN + HDAC6 activates TARDBP/102398007 [TARDBP] by ubiquitination.
* TARDBP/102398007 [TARDBP] has lost its interaction with RNA.
* FUS has lost its interaction with RNA.
* ATXN2/ATXN2L has lost its interaction with RNA.
* HNRNPA3 group (HNRNPA3, HNRNPA1, HNRNPA2B1, 102389104 [HNRNPA1_3], 102389116 [HNRNPA1_3], 102396919 [HNRNPA1_3], 102408751 [HNRNPA1_3], 102389038 [HNRNPA2B1], 102403366 [HNRNPA2B1], 102405428 [HNRNPA2B1], 102406360 [HNRNPA2B1]) has lost its interaction with RNA.
* L-Glutamate activates GRIA1 group (GRIA1, GRIA2, GRIN1, GRIN2A, GRIN2B, GRIN2C, GRIN2D).
* SOD1 inhibits HSPA5 by phosphorylation.
* HSPA5 inhibits ATF6, ERN1 and EIF2AK3 by phosphorylation.
* ERN1 activates XBP1/102404909 [XBP1] and TRAF2.
* TRAF2 activates MAP3K5.
* ATF6 induces expression of DDIT3.
* EIF2AK3 activates EIF2S1.
* EIF2S1 activates ATF4/112580290 [ATF4].
* ATF4/112580290 [ATF4] induces expression of DDIT3.
* CHCHD10 has lost its interaction with TARDBP/102398007 [TARDBP].
* VAPB/102397700 [VAPB] inhibits ATF6 by phosphorylation.
* TNF activates TNFRSF1A.
* TNFRSF1A activates DAXX.
* DAXX activates MAP3K5.
* MAP3K5 activates MAP2K3 and MAP2K6 by phosphorylation.
* MAP2K6 activates MAPK14/MAPK13/MAPK12 by phosphorylation.
* MAPK14/MAPK13/MAPK12 phosphorylates NEFL, NEFM and NEFH.
* NEFH inhibits KIF5A group (KIF5A, KIF5B, KIF5C, KLC3, KLC4, KLC2, 102395742 [KLC]).
* NEFM inhibits KIF5A group.
* NEFL inhibits KIF5A group.
* MAP2K3 activates MAPK14/MAPK13/MAPK12 by phosphorylation.
* NOS1 activates Nitric oxide.
* NRG1 group (NRG1, NRG2, NRG3, NRG4) has lost its interaction with ERBB4.
* Copper activates SOD1.
* SOD1 activates Hydrogen peroxide.
* GPX3 group (GPX3, GPX1, GPX7, GPX8, GPX2, GPX6, 102415716 [gpx]) activates H2O.
* CAT activates H2O.
* SOD1 activates Hydroxyl radical.
* Hydroxyl radical inhibits NEFL, NEFM and NEFH.
* SOD1 inhibits NEFL.
* PRPH binds NEFL, NEFM and NEFH.
* SOD1 inhibits the complex of HAP1 + DCTN1 group (DCTN1, DCTN2, DCTN3, DCTN4, DCTN5, DCTN6, ACTR1A, ACTR1B, ACTR10) + DNAH1 group (DNAH1, DNAH11, DNAH12, DNAH9, DNAH5, DNAH7, DNAH17, DNAH8, DNAH2, DNAH10, DNAH14, DNAH3, DNAH6, DNALI1, DNAI1, DNAI2, DNAL1, DNAL4).

## Genes
* SDHA (102416641): succinate dehydrogenase [ubiquinone] flavoprotein subunit, mitochondrial [K00234; EC 1.3.5.1]
* SDHB (102407691): succinate dehydrogenase [ubiquinone] iron-sulfur subunit, mitochondrial isoform X1 [K00235; EC 1.3.5.1]
* SDHC (102394201): succinate dehydrogenase cytochrome b560 subunit, mitochondrial isoform X3 [K00236]
* 102404930: ubiquinol-cytochrome c reductase iron-sulfur subunit [K00411; EC 7.1.1.8]
* H0I40_mgp01 (56055863): cytochrome b [K00412]
* 102393946: ubiquinol-cytochrome c reductase cytochrome c1 subunit [K00413]
* 102405660: ubiquinol-cytochrome c reductase core subunit 1 [K00414]
* 102393356: ubiquinol-cytochrome c reductase core subunit 2 [K00415]
* 102402708: ubiquinol-cytochrome c reductase core subunit 2 [K00415]
* 102393147: ubiquinol-cytochrome c reductase subunit 6 [K00416]
* 112578088: ubiquinol-cytochrome c reductase subunit 6 [K00416]
* 112582984: ubiquinol-cytochrome c reductase subunit 6 [K00416]
* 123465923: ubiquinol-cytochrome c reductase subunit 6 [K00416]
* 102414919: ubiquinol-cytochrome c reductase subunit 7 [K00417]
* 102416106: ubiquinol-cytochrome c reductase subunit 7 [K00417]
* 123328075: ubiquinol-cytochrome c reductase subunit 7 [K00417]
* 102393778: ubiquinol-cytochrome c reductase subunit 8 [K00418]
* 123465060: ubiquinol-cytochrome c reductase subunit 9 [K00419]
* 102389068: ubiquinol-cytochrome c reductase subunit 10 [K00420]
* 102392517: ubiquinol-cytochrome c reductase subunit 10 [K00420]
* GPX3 (102401218): glutathione peroxidase 3 [K00432; EC 1.11.1.9]
* GPX1 (102401699): glutathione peroxidase 1 [K00432; EC 1.11.1.9]
* GPX7 (102407351): glutathione peroxidase 7 [K00432; EC 1.11.1.9]
* GPX8 (102409369): probable glutathione peroxidase 8 isoform X1 [K00432; EC 1.11.1.9]
* GPX2 (102409693): glutathione peroxidase 2 [K00432; EC 1.11.1.9]
* 102415716: glutathione peroxidase [K00432; EC 1.11.1.9]
* GPX6 (102416485): glutathione peroxidase 6 [K00432; EC 1.11.1.9]
* PIK3C3 (102404618): phosphatidylinositol 3-kinase catalytic subunit type 3 isoform X1 [K00914; EC 2.7.1.137]
* CASP1 (102395839): caspase-1 [K01370; EC 3.4.22.36]
* APAF1 (102396152): apoptotic protease-activating factor 1 isoform X3 [K02084]
* ATP8 (56055857): ATP synthase F0 subunit 8 [K02125]
* ATP6 (56055835): ATP synthase F0 subunit 6 [K02126]
* ATP5PB (102398543): ATP synthase F(0) complex subunit B1, mitochondrial [K02127]
* ATP5MC1 (102397265): ATP synthase F(0) complex subunit C1, mitochondrial [K02128]
* ATP5MC3 (102411347): ATP synthase F(0) complex subunit C3, mitochondrial [K02128]
* ATP5MC2 (102414933): ATP synthase F(0) complex subunit C2, mitochondrial [K02128]
* ATP5PF (102392990): ATP synthase-coupling factor 6, mitochondrial [K02131]
* ATP5F1A (102413459): ATP synthase subunit alpha, mitochondrial [K02132]
* ATP5F1B (102405058): ATP synthase subunit beta, mitochondrial [K02133; EC 7.1.2.2]
* ATP5F1D (102406760): ATP synthase subunit delta, mitochondrial [K02134]
* 102394086: F-type H+-transporting ATPase subunit epsilon [K02135]
* 102394151: F-type H+-transporting ATPase subunit epsilon [K02135]
* 102409435: F-type H+-transporting ATPase subunit epsilon [K02135]
* ATP5F1E (102413202): ATP synthase subunit epsilon, mitochondrial [K02135]
* 102415750: F-type H+-transporting ATPase subunit epsilon [K02135]
* ATP5F1C (102401078): ATP synthase subunit gamma, mitochondrial isoform X2 [K02136]
* ATP5PO (102416612): ATP synthase subunit O, mitochondrial [K02137]
* 102400567: F-type H+-transporting ATPase subunit d [K02138]
* ATP5PD (102416157): ATP synthase subunit d, mitochondrial [K02138]
* BAD (102414298): bcl2-associated agonist of cell death [K02158]
* BAX (102400076): apoptosis regulator BAX isoform X1 [K02159]
* BCL2 (102402077): apoptosis regulator Bcl-2 isoform X3 [K02161]
* CASP3 (102415768): caspase-3 [K02187; EC 3.4.22.56]
* COX1 (56055854): cytochrome c oxidase subunit I [K02256; EC 7.1.1.9]
* COX2 (56055856): cytochrome c oxidase subunit II [K02261]
* COX3 (56055836): cytochrome c oxidase subunit III [K02262]
* 102389794: cytochrome c oxidase subunit 4 [K02263]
* 102403818: cytochrome c oxidase subunit 4 [K02263]
* 102403241: cytochrome c oxidase subunit 5a [K02264]
* 102407546: cytochrome c oxidase subunit 5b [K02265]
* 102410790: cytochrome c oxidase subunit 5b [K02265]
* 102395257: cytochrome c oxidase subunit 6a [K02266]
* 102395499: cytochrome c oxidase subunit 6a [K02266]
* 102411768: cytochrome c oxidase subunit 6a [K02266]
* 102391576: cytochrome c oxidase subunit 6b [K02267]
* 102413847: cytochrome c oxidase subunit 6b [K02267]
* 102398794: cytochrome c oxidase subunit 6c [K02268]
* 123329348: cytochrome c oxidase subunit 6c [K02268]
* 123333121: cytochrome c oxidase subunit 6c [K02268]
* 102393658: cytochrome c oxidase subunit 7a [K02270]
* 102395196: cytochrome c oxidase subunit 7a [K02270]
* 102397215: cytochrome c oxidase subunit 7a [K02270]
* 102400348: cytochrome c oxidase subunit 7a [K02270]
* COX7A2L (102404294): cytochrome c oxidase subunit 7a [K02270]
* 102407803: cytochrome c oxidase subunit 7a [K02270]
* 123327865: cytochrome c oxidase subunit 7a [K02270]
* 123331570: cytochrome c oxidase subunit 7a [K02270]
* 123331610: cytochrome c oxidase subunit 7a [K02270]
* 123332034: cytochrome c oxidase subunit 7a [K02270]
* 123332056: cytochrome c oxidase subunit 7a [K02270]
* 123334257: cytochrome c oxidase subunit 7a [K02270]
* 102395589: cytochrome c oxidase subunit 7b [K02271]
* 102396784: cytochrome c oxidase subunit 7b [K02271]
* 102401698: cytochrome c oxidase subunit 7b [K02271]
* 102406515: cytochrome c oxidase subunit 7b [K02271]
* 102411142: cytochrome c oxidase subunit 7b [K02271]
* 102413395: cytochrome c oxidase subunit 7b [K02271]
* 102389855: cytochrome c oxidase subunit 7c [K02272]
* 102391265: cytochrome c oxidase subunit 7c [K02272]
* 102391573: cytochrome c oxidase subunit 7c [K02272]
* 102399788: cytochrome c oxidase subunit 7c [K02272]
* 102400788: cytochrome c oxidase subunit 7c [K02272]
* 102401461: cytochrome c oxidase subunit 7c [K02272]
* 102404630: cytochrome c oxidase subunit 7c [K02272]
* 102407133: cytochrome c oxidase subunit 7c [K02272]
* 102407968: cytochrome c oxidase subunit 7c [K02272]
* 102408049: cytochrome c oxidase subunit 7c [K02272]
* 112581375: cytochrome c oxidase subunit 7c [K02272]
* 123331105: cytochrome c oxidase subunit 7c [K02272]
* 123465130: cytochrome c oxidase subunit 7c [K02272]
* 102398834: cytochrome c oxidase subunit 8 [K02273]
* 102406763: cytochrome c oxidase subunit 8 [K02273]
* 123333838: cytochrome c oxidase subunit 8 [K02273]
* DAXX (102400828): death domain-associated protein 6 [K02308]
* PSMA1 (102395089): proteasome subunit alpha type-1 isoform X2 [K02725; EC 3.4.25.1]
* 102396933: 20S proteasome subunit alpha 2 [K02726; EC 3.4.25.1]
* PSMA2 (102404693): proteasome subunit alpha type-2 [K02726; EC 3.4.25.1]
* PSMA3 (102390482): proteasome subunit alpha type-3 isoform X2 [K02727; EC 3.4.25.1]
* PSMA4 (102394294): proteasome subunit alpha type-4 [K02728; EC 3.4.25.1]
* PSMA5 (102404589): proteasome subunit alpha type-5 [K02729; EC 3.4.25.1]
* 102389577: 20S proteasome subunit alpha 1 [K02730; EC 3.4.25.1]
* PSMA6 (102413718): proteasome subunit alpha type-6 isoform X1 [K02730; EC 3.4.25.1]
* PSMA7 (102409916): proteasome subunit alpha type-7 [K02731; EC 3.4.25.1]
* PSMA8 (102414651): proteasome subunit alpha-type 8 isoform X1 [K02731; EC 3.4.25.1]
* PSMB1 (102395181): proteasome subunit beta type-1 isoform X1 [K02732; EC 3.4.25.1]
* PSMB2 (102407724): proteasome subunit beta type-2 isoform X1 [K02734; EC 3.4.25.1]
* PSMB3 (102412893): proteasome subunit beta type-3 [K02735; EC 3.4.25.1]
* PSMB4 (102395092): proteasome subunit beta type-4 [K02736; EC 3.4.25.1]
* PSMB5 (102405437): proteasome subunit beta type-5 [K02737; EC 3.4.25.1]
* 102393397: 20S proteasome subunit beta 1 [K02738; EC 3.4.25.1]
* 102412591: 20S proteasome subunit beta 1 [K02738; EC 3.4.25.1]
* PSMB6 (123464563): proteasome subunit beta type-6 [K02738; EC 3.4.25.1]
* PSMB7 (102401903): proteasome subunit beta type-7 isoform X1 [K02739; EC 3.4.25.1]
* PSMD2 (102406698): 26S proteasome non-ATPase regulatory subunit 2 [K03028]
* PSMD4 (102390745): 26S proteasome non-ATPase regulatory subunit 4 isoform X2 [K03029]
* PSMD14 (102396548): 26S proteasome non-ATPase regulatory subunit 14 isoform X2 [K03030]
* PSMD8 (102415305): 26S proteasome non-ATPase regulatory subunit 8 isoform X1 [K03031]
* PSMD1 (102397267): 26S proteasome non-ATPase regulatory subunit 1 isoform X1 [K03032]
* PSMD3 (102405679): 26S proteasome non-ATPase regulatory subunit 3 [K03033]
* PSMD12 (102396817): 26S proteasome non-ATPase regulatory subunit 12 [K03035]
* PSMD11 (102400000): 26S proteasome non-ATPase regulatory subunit 11 [K03036]
* PSMD6 (102411122): 26S proteasome non-ATPase regulatory subunit 6 isoform X1 [K03037]
* PSMD7 (102390594): 26S proteasome non-ATPase regulatory subunit 7 [K03038]
* 123465688: 26S proteasome regulatory subunit N8 [K03038]
* PSMD13 (102404364): 26S proteasome non-ATPase regulatory subunit 13 isoform X3 [K03039]
* PSMC2 (102391163): 26S proteasome regulatory subunit 7 [K03061]
* PSMC1 (102396902): 26S proteasome regulatory subunit 4 [K03062]
* PSMC6 (102400517): 26S proteasome regulatory subunit 10B [K03064]
* PSMC3 (102400430): 26S proteasome regulatory subunit 6A isoform X1 [K03065]
* PSMC5 (102407673): 26S proteasome regulatory subunit 8 isoform X1 [K03066]
* TNF (102392112): tumor necrosis factor isoform X1 [K03156]
* TNFRSF1A (102398200): tumor necrosis factor receptor superfamily member 1A [K03158]
* TRAF2 (102395129): TNF receptor-associated factor 2 isoform X2 [K03173; EC 2.3.2.27]
* EIF2S1 (102411180): eukaryotic translation initiation factor 2 subunit 1 [K03237]
* CAT (102409858): catalase [K03781; EC 1.11.1.6]
* ND1 (56055846): NADH dehydrogenase subunit 1 [K03878; EC 7.1.1.2]
* ND2 (56055849): NADH dehydrogenase subunit 2 [K03879; EC 7.1.1.2]
* ND3 (56055858): NADH dehydrogenase subunit 3 [K03880; EC 7.1.1.2]
* ND4 (56055839): NADH dehydrogenase subunit 4 [K03881; EC 7.1.1.2]
* ND4L (56055859): NADH dehydrogenase subunit 4L [K03882; EC 7.1.1.2]
* ND5 (56055862): NADH dehydrogenase subunit 5 [K03883; EC 7.1.1.2]
* ND6 (60338993): NADH dehydrogenase subunit 6 [K03884; EC 7.1.1.2]
* NDUFS1 (102405427): NADH-ubiquinone oxidoreductase 75 kDa subunit, mitochondrial [K03934; EC 7.1.1.2]
* NDUFS2 (102398319): NADH dehydrogenase [ubiquinone] iron-sulfur protein 2, mitochondrial [K03935; EC 7.1.1.2]
* NDUFS3 (102416108): NADH dehydrogenase [ubiquinone] iron-sulfur protein 3, mitochondrial [K03936; EC 7.1.1.2]
* NDUFS4 (102406585): NADH dehydrogenase [ubiquinone] iron-sulfur protein 4, mitochondrial [K03937]
* 102413806: NADH dehydrogenase (ubiquinone) Fe-S protein 4 [K03937]
* NDUFS5 (102399442): NADH dehydrogenase [ubiquinone] iron-sulfur protein 5 [K03938]
* NDUFS6 (102399952): NADH dehydrogenase [ubiquinone] iron-sulfur protein 6, mitochondrial [K03939]
* NDUFS7 (102410245): NADH dehydrogenase [ubiquinone] iron-sulfur protein 7, mitochondrial isoform X1 [K03940; EC 7.1.1.2]
* NDUFS8 (102404017): NADH dehydrogenase [ubiquinone] iron-sulfur protein 8, mitochondrial [K03941; EC 7.1.1.2]
* NDUFV1 (102392160): NADH dehydrogenase [ubiquinone] flavoprotein 1, mitochondrial [K03942; EC 7.1.1.2]
* NDUFV2 (102391135): LOW QUALITY PROTEIN: NADH dehydrogenase [ubiquinone] flavoprotein 2, mitochondrial [K03943; EC 7.1.1.2]
* 123329675: NADH dehydrogenase (ubiquinone) flavoprotein 2 [K03943; EC 7.1.1.2]
* 123465012: NADH dehydrogenase (ubiquinone) flavoprotein 2 [K03943; EC 7.1.1.2]
* NDUFV3 (102392551): NADH dehydrogenase [ubiquinone] flavoprotein 3, mitochondrial isoform X1 [K03944]
* NDUFA1 (102393322): NADH dehydrogenase [ubiquinone] 1 alpha subcomplex subunit 1 [K03945]
* 102397866: NADH dehydrogenase (ubiquinone) 1 alpha subcomplex subunit 1 [K03945]
* 102399339: NADH dehydrogenase (ubiquinone) 1 alpha subcomplex subunit 1 [K03945]
* 102403959: NADH dehydrogenase (ubiquinone) 1 alpha subcomplex subunit 1 [K03945]
* NDUFA2 (102400357): NADH dehydrogenase [ubiquinone] 1 alpha subcomplex subunit 2 [K03946]
* NDUFA3 (102407400): NADH dehydrogenase [ubiquinone] 1 alpha subcomplex subunit 3 [K03947]
* COXFA4 (102395667): cytochrome c oxidase subunit NDUFA4 [K03948]
* COXFA4L2 (102399223): NADH dehydrogenase [ubiquinone] 1 alpha subcomplex subunit 4-like 2 [K03948]
* 102414391: NADH dehydrogenase (ubiquinone) 1 alpha subcomplex subunit 4 [K03948]
* NDUFA5 (102410078): NADH dehydrogenase [ubiquinone] 1 alpha subcomplex subunit 5 isoform X1 [K03949]
* NDUFA6 (102406535): NADH dehydrogenase [ubiquinone] 1 alpha subcomplex subunit 6 [K03950]
* NDUFA7 (123466177): NADH dehydrogenase [ubiquinone] 1 alpha subcomplex subunit 7 [K03951]
* NDUFA8 (102397729): NADH dehydrogenase [ubiquinone] 1 alpha subcomplex subunit 8 [K03952]
* NDUFA9 (102410584): NADH dehydrogenase [ubiquinone] 1 alpha subcomplex subunit 9, mitochondrial [K03953]
* NDUFA10 (102411879): NADH dehydrogenase [ubiquinone] 1 alpha subcomplex subunit 10, mitochondrial isoform X1 [K03954]
* NDUFAB1 (102409907): acyl carrier protein, mitochondrial isoform X2 [K03955]
* NDUFA11 (102391367): NADH dehydrogenase [ubiquinone] 1 alpha subcomplex subunit 11 [K03956]
* NDUFB2 (102400746): NADH dehydrogenase [ubiquinone] 1 beta subcomplex subunit 2, mitochondrial [K03958]
* NDUFB3 (102411843): NADH dehydrogenase [ubiquinone] 1 beta subcomplex subunit 3 isoform X2 [K03959]
* NDUFB4 (102399781): NADH dehydrogenase [ubiquinone] 1 beta subcomplex subunit 4 [K03960]
* NDUFB5 (102397930): NADH dehydrogenase [ubiquinone] 1 beta subcomplex subunit 5, mitochondrial [K03961]
* NDUFB6 (102389346): NADH dehydrogenase [ubiquinone] 1 beta subcomplex subunit 6 [K03962]
* NDUFB7 (102397986): NADH dehydrogenase [ubiquinone] 1 beta subcomplex subunit 7 [K03963]
* NDUFB8 (102412674): NADH dehydrogenase [ubiquinone] 1 beta subcomplex subunit 8, mitochondrial isoform X2 [K03964]
* 123328312: NADH dehydrogenase (ubiquinone) 1 beta subcomplex subunit 8 [K03964]
* NDUFB9 (102405027): NADH dehydrogenase [ubiquinone] 1 beta subcomplex subunit 9 [K03965]
* NDUFB10 (102394658): NADH dehydrogenase [ubiquinone] 1 beta subcomplex subunit 10 [K03966]
* NDUFC1 (102396466): NADH dehydrogenase [ubiquinone] 1 subunit C1, mitochondrial [K03967]
* NDUFC2 (102407983): NADH dehydrogenase [ubiquinone] 1 subunit C2 [K03968]
* PPP3CA (102400064): serine/threonine-protein phosphatase 2B catalytic subunit alpha isoform isoform X1 [K04348; EC 3.1.3.16]
* PPP3CB (102414534): serine/threonine-protein phosphatase 2B catalytic subunit beta isoform isoform X7 [K04348; EC 3.1.3.16]
* PPP3CC (102415631): serine/threonine-protein phosphatase 2B catalytic subunit gamma isoform isoform X1 [K04348; EC 3.1.3.16]
* ATF4 (102393344): cyclic AMP-dependent transcription factor ATF-4 [K04374]
* 112580290: cyclic AMP-dependent transcription factor ATF-4-like [K04374]
* RAC1 (102392559): ras-related C3 botulinum toxin substrate 1 isoform X1 [K04392]
* CASP9 (102412012): caspase-9 [K04399; EC 3.4.22.62]
* MAP3K5 (102408502): mitogen-activated protein kinase kinase kinase 5 isoform X2 [K04426; EC 2.7.11.25]
* MAP2K3 (102391709): dual specificity mitogen-activated protein kinase kinase 3 isoform X1 [K04432; EC 2.7.12.2]
* MAP2K6 (102403288): dual specificity mitogen-activated protein kinase kinase 6 isoform X1 [K04433; EC 2.7.12.2]
* MAPK14 (102397149): mitogen-activated protein kinase 14 isoform X4 [K04441; EC 2.7.11.24]
* MAPK13 (102397694): mitogen-activated protein kinase 13 isoform X1 [K04441; EC 2.7.11.24]
* MAPK12 (102409665): mitogen-activated protein kinase 12 isoform X3 [K04441; EC 2.7.11.24]
* TP53 (102402069): cellular tumor antigen p53 isoform X1 [K04451]
* DDIT3 (102405069): DNA damage-inducible transcript 3 protein [K04452]
* UBQLN4 (102393678): ubiquilin [K04523]
* UBQLN2 (102393866): ubiquilin [K04523]
* 102397107: ubiquilin [K04523]
* UBQLN1 (102405767): ubiquilin [K04523]
* PRKN (102406619): E3 ubiquitin-protein ligase parkin isoform X4 [K04556; EC 2.3.2.31]
* SOD1 (102414313): superoxide dismutase [Cu-Zn] [K04565; EC 1.15.1.1]
* CCS (102410652): copper chaperone for superoxide dismutase [K04569]
* 102411013: bcl-2-like protein 1 [K04570]
* BCL2L1 (102416581): bcl-2-like protein 1 [K04570]
* NEFL (102409722): neurofilament light polypeptide [K04572]
* NEFM (102409382): neurofilament medium polypeptide [K04573]
* NEFH (102398639): neurofilament heavy polypeptide isoform X3 [K04574]
* ALS2 (102395114): alsin isoform X2 [K04575]
* HAP1 (102401486): huntingtin-associated protein 1 [K04647]
* DCTN1 (102397461): dynactin subunit 1 isoform X1 [K04648]
* BID (102399521): BH3-interacting domain death agonist isoform X1 [K04726]
* ITPR3 (102409793): inositol 1,4,5-trisphosphate receptor type 3 isoform X1 [K04960]
* ERBB4 (102400549): receptor tyrosine-protein kinase ErbB-4 isoform X5 [K05085; EC 2.7.10.1]
* GRIA1 (102406405): glutamate receptor 1 isoform X3 [K05197]
* GRIA2 (102391738): glutamate receptor 2 isoform X4 [K05198]
* GRIN1 (102403040): glutamate receptor ionotropic, NMDA 1 isoform X4 [K05208]
* GRIN2A (102409649): glutamate receptor ionotropic, NMDA 2A [K05209]
* GRIN2B (102412577): glutamate receptor ionotropic, NMDA 2B [K05210]
* GRIN2C (102395890): glutamate receptor ionotropic, NMDA 2C [K05211]
* GRIN2D (102389891): glutamate receptor ionotropic, NMDA 2D [K05212]
* TBK1 (102403644): serine/threonine-protein kinase TBK1 isoform X1 [K05410; EC 2.7.11.10]
* NRG1 (102399324): neuregulin 1 [K05455]
* NRG2 (102408146): neuregulin 2 [K05456]
* NRG3 (102408843): neuregulin 3 [K05457]
* NRG4 (102396102): neuregulin 4 [K05458]
* SLC1A2 (102403158): excitatory amino acid transporter 2 isoform X2 [K05613]
* PINK1 (102401425): serine/threonine-protein kinase PINK1, mitochondrial [K05688; EC 2.7.11.1]
* ACTG1 (102393959): actin, cytoplasmic 2 [K05692]
* ACTB (102413719): actin, cytoplasmic 1 isoform X1 [K05692]
* PFN4 (102395065): profilin-4 [K05759]
* PFN2 (102400361): profilin-2 isoform X2 [K05759]
* 102407513: profilin-2 [K05759]
* PFN1 (102414124): profilin-1 [K05759]
* PFN3 (102414262): profilin-3 [K05759]
* VDAC1 (102409656): voltage-dependent anion-selective channel protein 1 [K05862]
* PPP3R2 (102400804): calcineurin subunit B type 2 [K06268]
* ADRM1 (102412438): proteasomal ubiquitin receptor ADRM1 isoform X1 [K06691]
* PSMD9 (102401028): 26S proteasome non-ATPase regulatory subunit 9 isoform X1 [K06693]
* MTOR (102407977): serine/threonine-protein kinase mTOR [K07203; EC 2.7.11.1]
* TUBA8 (102394738): tubulin alpha-8 chain [K07374]
* 102397197: tubulin alpha-1D chain isoform X1 [K07374]
* 102397626: tubulin alpha-4A chain [K07374]
* 102399969: tubulin alpha-1B chain [K07374]
* 102405836: tubulin alpha-1C chain [K07374]
* TUBAL3 (102405981): tubulin alpha chain-like 3 [K07374]
* 102412090: tubulin alpha-1A chain-like [K07374]
* 102414462: tubulin alpha-1A chain [K07374]
* 102415619: tubulin alpha-1A chain [K07374]
* 112579865: tubulin alpha-3 chain [K07374]
* 112584592: tubulin alpha-1C chain [K07374]
* TUBB6 (102396504): tubulin beta-6 chain [K07375]
* TUBB2A (102398816): tubulin beta-2A chain [K07375]
* TUBB3 (102403160): tubulin beta-3 chain [K07375]
* TUBB4B (102407148): tubulin beta-4B chain [K07375]
* TUBB4A (102410657): tubulin beta-4A chain [K07375]
* 102411164: tubulin beta-2B chain [K07375]
* TUBB1 (102412866): tubulin beta-1 chain isoform X1 [K07375]
* TUBB (102413762): tubulin beta chain [K07375]
* PRPH (102407002): peripherin isoform X1 [K07607]
* RAB5A (102409692): ras-related protein Rab-5A [K07887]
* RAB8A (102403442): ras-related protein Rab-8A [K07901]
* RAB39B (102414634): ras-related protein Rab-39B [K07925]
* ULK2 (102397685): serine/threonine-protein kinase ULK2 isoform X6 [K08269; EC 2.7.11.1]
* ATG13 (102412504): autophagy-related protein 13 isoform X6 [K08331]
* PIK3R4 (102401715): phosphoinositide 3-kinase regulatory subunit 4 [K08333; EC 2.7.11.1]
* BECN2 (102393899): beclin-2 [K08334]
* BECN1 (102406464): beclin-1 isoform X1 [K08334]
* 102391189: cytochrome c [K08738]
* 112581627: cytochrome c [K08738]
* ERN1 (102404660): serine/threonine-protein kinase/endoribonuclease IRE1 isoform X1 [K08852; EC 2.7.11.1, 3.1.26.-]
* EIF2AK3 (102406027): eukaryotic translation initiation factor 2-alpha kinase 3 [K08860; EC 2.7.11.1]
* 102404909: uncharacterized protein LOC102404909 [K09027]
* XBP1 (102408041): LOW QUALITY PROTEIN: X-box-binding protein 1 [K09027]
* ATF6 (102394003): cyclic AMP-dependent transcription factor ATF-6 alpha [K09054]
* TPR (102394678): nucleoprotein TPR [K09291]
* HSPA5 (102412431): endoplasmic reticulum chaperone BiP [K09490; EC 5.6.1.10]
* KIF5A (102391540): kinesin heavy chain isoform X1 [K10396; EC 5.6.1.3]
* KIF5B (102411476): kinesin-1 heavy chain isoform X3 [K10396; EC 5.6.1.3]
* KIF5C (102414769): kinesin heavy chain [K10396; EC 5.6.1.3]
* KLC3 (102393649): kinesin light chain 3 [K10407]
* 102395742: kinesin light chain 1 isoform X11 [K10407]
* KLC4 (102399828): kinesin light chain 4 [K10407]
* KLC2 (102415008): kinesin light chain 2 isoform X1 [K10407]
* DNAH1 (102389688): dynein axonemal heavy chain 1 [K10408]
* DNAH11 (102389851): dynein axonemal heavy chain 11 isoform X1 [K10408]
* DNAH12 (102390930): dynein axonemal heavy chain 12 isoform X1 [K10408]
* DNAH9 (102393253): dynein axonemal heavy chain 9 isoform X2 [K10408]
* DNAH5 (102396056): dynein axonemal heavy chain 5 [K10408]
* DNAH7 (102397514): dynein axonemal heavy chain 7 [K10408]
* DNAH17 (102398190): dynein axonemal heavy chain 17 isoform X2 [K10408]
* DNAH8 (102401380): dynein axonemal heavy chain 8 [K10408]
* DNAH2 (102402712): dynein axonemal heavy chain 2 isoform X1 [K10408]
* DNAH10 (102403978): dynein axonemal heavy chain 10 [K10408]
* DNAH14 (102406365): dynein axonemal heavy chain 14 [K10408]
* DNAH3 (102410308): dynein axonemal heavy chain 3 [K10408]
* DNAH6 (102413029): dynein axonemal heavy chain 6 [K10408]
* DNAI1 (102398598): dynein axonemal intermediate chain 1 isoform X1 [K10409]
* DNALI1 (102407414): axonemal dynein light intermediate polypeptide 1 [K10410]
* DNAL1 (102410213): dynein axonemal light chain 1 [K10411]
* DNAL4 (102398553): dynein axonemal light chain 4 isoform X2 [K10412]
* DCTN2 (102406470): dynactin subunit 2 isoform X4 [K10424]
* DCTN3 (102395853): dynactin subunit 3 isoform X2 [K10425]
* DCTN4 (102396810): dynactin subunit 4 isoform X1 [K10426]
* DCTN5 (102409031): dynactin subunit 5 [K10427]
* DCTN6 (102395205): dynactin subunit 6 [K10428]
* MAP1LC3C (102392614): LOW QUALITY PROTEIN: microtubule-associated proteins 1A/1B light chain 3C [K10435]
* MAP1LC3B (102398090): microtubule-associated proteins 1A/1B light chain 3B [K10435]
* MAP1LC3A (123464880): microtubule-associated proteins 1A/1B light chain 3A isoform X2 [K10435]
* SETX (102396241): probable helicase senataxin isoform X4 [K10706; EC 5.6.2.5, 5.6.2.3]
* 102397700: vesicle-associated membrane protein-associated protein B [K10707]
* VAPB (102405900): vesicle-associated membrane protein-associated protein B [K10707]
* DNAI2 (102389003): dynein axonemal intermediate chain 2 isoform X1 [K11143]
* 102390304: NADH dehydrogenase (ubiquinone) 1 beta subcomplex subunit 11 [K11351]
* NDUFB11 (102407654): NADH dehydrogenase [ubiquinone] 1 beta subcomplex subunit 11, mitochondrial [K11351]
* NDUFA12 (102401861): NADH dehydrogenase [ubiquinone] 1 alpha subcomplex subunit 12 [K11352]
* NDUFA13 (102413692): NADH dehydrogenase [ubiquinone] 1 alpha subcomplex subunit 13 [K11353]
* HDAC6 (102397989): histone deacetylase 6 isoform X2 [K11407; EC 3.5.1.98]
* TOMM40L (102395055): mitochondrial import receptor subunit TOM40B isoform X2 [K11518]
* TOMM40 (102400802): mitochondrial import receptor subunit TOM40 homolog [K11518]
* DERL1 (102397988): Derlin-1 [K11519]
* RANBP2 (102390517): E3 SUMO-protein ligase RanBP2 isoform X2 [K12172; EC 2.3.2.-]
* CHMP2B (102392044): charged multivesicular body protein 2b isoform X1 [K12192]
* TANK (102397052): TRAF family member-associated NF-kappa-B activator isoform X1 [K12650]
* 102389104: heterogeneous nuclear ribonucleoprotein A1/A3 [K12741]
* 102389116: heterogeneous nuclear ribonucleoprotein A1/A3 [K12741]
* 102396919: heterogeneous nuclear ribonucleoprotein A1/A3 [K12741]
* HNRNPA3 (102405465): heterogeneous nuclear ribonucleoprotein A3 isoform X2 [K12741]
* HNRNPA1 (102406511): heterogeneous nuclear ribonucleoprotein A1 isoform X1 [K12741]
* 102408751: heterogeneous nuclear ribonucleoprotein A1/A3 [K12741]
* ALYREF (102412833): THO complex subunit 4 [K12881]
* NCBP1 (102406182): nuclear cap-binding protein subunit 1 isoform X1 [K12882]
* SRSF3 (102401685): serine/arginine-rich splicing factor 3 [K12892]
* SRSF7 (102389289): serine/arginine-rich splicing factor 7 isoform X3 [K12896]
* FUS (102397686): RNA-binding protein FUS isoform X2 [K13098]
* 102389038: heterogeneous nuclear ribonucleoproteins A2\/B1 [K13158]
* HNRNPA2B1 (102401754): heterogeneous nuclear ribonucleoproteins A2\/B1 isoform X2 [K13158]
* 102403366: heterogeneous nuclear ribonucleoproteins A2\/B1 [K13158]
* 102405428: heterogeneous nuclear ribonucleoproteins A2\/B1 [K13158]
* 102406360: heterogeneous nuclear ribonucleoproteins A2\/B1-like [K13158]
* MATR3 (102395362): matrin 3 [K13213]
* NOS1 (102400136): nitric oxide synthase, brain [K13240; EC 1.14.13.39]
* NOS2 (102401026): nitric oxide synthase, inducible isoform X1 [K13241; EC 1.14.13.39]
* VCP (102412192): transitional endoplasmic reticulum ATPase [K13525]
* SEC13 (102408642): protein SEC13 homolog isoform X2 [K14004]
* 102400599: LOW QUALITY PROTEIN: nuclear RNA export factor 3-like [K14284]
* 102400924: nuclear RNA export factor 3 isoform X2 [K14284]
* 102402428: nuclear RNA export factor 2 [K14284]
* 102409418: nuclear RNA export factor 3 [K14284]
* NXF1 (102414369): nuclear RNA export factor 1 isoform X1 [K14284]
* 102415180: nuclear RNA export factor 3 isoform X1 [K14284]
* 112577766: nuclear RNA export factor 3 [K14284]
* NXT2 (102402331): NTF2-related export protein 2 [K14285]
* NXT1 (102407454): NTF2-related export protein 1 [K14285]
* NUP50 (102405651): nuclear pore complex protein Nup50 isoform X2 [K14295]
* NUP153 (102405697): nuclear pore complex protein Nup153 isoform X3 [K14296]
* NUP98 (102401334): nuclear pore complex protein Nup98-Nup96 isoform X3 [K14297]
* RAE1 (123464891): mRNA export factor [K14298]
* SEH1L (123327506): nucleoporin SEH1 isoform X1 [K14299]
* NUP133 (102409305): nuclear pore complex protein Nup133 [K14300]
* NUP107 (102400901): nuclear pore complex protein Nup107 isoform X1 [K14301]
* NUP37 (102390983): nucleoporin Nup37 [K14302]
* NUP160 (102409733): nuclear pore complex protein Nup160 isoform X1 [K14303]
* NUP43 (102411067): nucleoporin Nup43 isoform X1 [K14305]
* NUP62 (102390868): nuclear pore glycoprotein P62 [K14306]
* NUP62CL (102397051): nucleoporin-62 C-terminal-like protein isoform X1 [K14306]
* NUP58 (102408147): nucleoporin p58/p45 isoform X1 [K14307]
* NUP54 (102413788): nucleoporin P54 [K14308]
* NUP93 (102400112): nuclear pore complex protein Nup93 isoform X1 [K14309]
* NUP205 (102396980): nuclear pore complex protein Nup205 [K14310]
* NUP188 (102399601): nucleoporin NUP188 isoform X1 [K14311]
* NUP155 (102391555): nuclear pore complex protein Nup155 [K14312]
* NUP35 (102408816): nucleoporin NUP35 [K14313]
* NUP210 (102397521): nuclear pore membrane glycoprotein 210 isoform X2 [K14314]
* NUP210L (102400906): nuclear pore membrane glycoprotein 210-like [K14314]
* NDC1 (102395868): nucleoporin NDC1 isoform X1 [K14315]
* POM121L2 (102391087): POM121-like protein 2 [K14316]
* POM121C (102400325): nuclear envelope pore membrane protein POM 121C isoform X1 [K14316]
* NUP214 (102404152): nuclear pore complex protein Nup214 isoform X1 [K14317]
* NUP88 (102405407): nuclear pore complex protein Nup88 isoform X2 [K14318]
* SQSTM1 (102407430): sequestosome-1 isoform X1 [K14381]
* ACTR1A (102404466): alpha-centractin [K16575]
* ACTR1B (102407876): beta-centractin isoform X2 [K16575]
* ACTR10 (102391034): actin-related protein 10 [K16576]
* 102389011: angiogenin [K16631; EC 3.1.27.-]
* ANG (102414471): angiogenin [K16631; EC 3.1.27.-]
* ANXA11 (102390127): annexin A11 isoform X1 [K17095]
* ANXA7 (102416192): annexin A7 isoform X2 [K17095]
* RB1CC1 (102412184): RB1-inducible coiled-coil protein 1 [K17589]
* ATG14 (102392566): beclin 1-associated autophagy-related key regulator isoform X2 [K17889]
* ATG2B (102392945): autophagy-related protein 2 homolog B isoform X1 [K17906]
* ATG2A (102414670): autophagy-related protein 2 homolog A isoform X2 [K17906]
* WIPI1 (102391221): WD repeat domain phosphoinositide-interacting protein 1 [K17908]
* WIPI2 (102411428): WD repeat domain phosphoinositide-interacting protein 2 isoform X1 [K17908]
* AMBRA1 (102409652): activating molecule in BECN1-regulated autophagy protein 1 isoform X1 [K17985]
* GLE1 (102407159): nucleoporin GLE1 [K18723]
* SPG11 (102402129): spatacsin [K19026]
* ATG101 (102392960): autophagy-related protein 101 [K19730]
* OPTN (102399817): optineurin isoform X1 [K19946]
* SIGMAR1 (102394896): sigma non-opioid intracellular receptor 1 [K20719]
* MCU (102412937): calcium uniporter protein, mitochondrial isoform X1 [K20858]
* NRBF2 (102397292): nuclear receptor-binding factor 2 isoform X3 [K21246]
* ULK1 (102398206): serine/threonine-protein kinase ULK1 isoform X1 [K21357; EC 2.7.11.1]
* CHCHD10 (102413647): coiled-coil-helix-coiled-coil-helix domain-containing protein 10 [K22759]
* FIG4 (102389963): phosphatidylinositol 3,5-bisphosphate 5-phosphatase [K22913; EC 3.1.3.-]
* 102398007: TAR DNA-binding protein 43 [K23600]
* TARDBP (102415776): TAR DNA-binding protein 43 [K23600]
* C9orf72 (102395238): guanine nucleotide exchange C9orf72 homolog [K23609]
* WDR41 (102390310): WD repeat-containing protein 41 isoform X2 [K23610]
* SMCR8 (102407942): guanine nucleotide exchange protein SMCR8 [K23611]
* ATXN2 (102395311): ataxin-2 [K23625]
* ATXN2L (102409687): ataxin-2 [K23625]

The pathway described above: Amyotrophic lateral sclerosis - Bubalus bubalis (water buffalo)
KEGG pathway bbub05014
Class: Human Diseases > Neurodegenerative disease

Amyotrophic lateral sclerosis (ALS) is a neurodegenerative disorder characterized by a progressive degeneration of motor neurons in the brain and spinal cord. In 90% of patients, ALS is sporadic, with no clear genetic linkage. On the other hand, the remaining 10% of cases show familial inheritance, with mutations in SOD1, TDP43(TARDBP), FUS, or C9orf72 genes being the most frequent causes. In spite of such difference, familial ALS and sporadic ALS have similarities in their pathological features. Proposed disease mechanisms contributing to motor neuron degeneration in ALS are: impaired proteostasis, aberrant RNA processing, mitochondrial disfunction and oxidative stress, microglia activation, and axonal dysfunction.
